UMP biosynthesis via salvage pathway in Vibrio agarilyticus

Class: Pyrimidine metabolism. Proteins placed by automatic annotation (unreviewed entries).

Sub-pathway: UMP from uridine
Step 1 of 1: uridine/cytidine kinase (EC 2.7.1.48). Genes: udk (HGP28_01285, A0A7X8TN19)
  uridine + ATP = UMP + ADP + H(+) [RHEA:16825]
  cytidine + ATP = CMP + ADP + H(+) [RHEA:24674]

Sub-pathway: uracil from uridine (phosphorylase route)
Step 1 of 1: uridine phosphorylase (EC 2.4.2.3); pyrimidine-nucleoside phosphorylase (EC 2.4.2.2). Genes: udp (HGP28_09160, A0A7X8TQN0)
  uridine + phosphate = alpha-D-ribose 1-phosphate + uracil [RHEA:24388]

Sub-pathway: UMP from uracil
Step 1 of 1: uracil phosphoribosyltransferase (EC 2.4.2.9). Genes: upp (HGP28_09815, A0A7X8TRA8)
  UMP + diphosphate = 5-phospho-alpha-D-ribose 1-diphosphate + uracil [RHEA:13017]
